Organism: Thermoflavimicrobium dichotomicum. Proteins placed by automatic annotation (unreviewed entries).

Sub-pathway: CoA from (R)-pantothenate
Step 1 of 5: pantothenate kinase (EC 2.7.1.33). Genes: coaX (SAMN05421852_10845, A0A1I3QP91), coaA (SAMN05421852_11178, A0A1I3S136)
  (R)-pantothenate + ATP = (R)-4'-phosphopantothenate + ADP + H(+) [RHEA:16373]
Step 3 of 5: phosphopantothenoylcysteine decarboxylase (EC 4.1.1.36); phosphopantothenate--cysteine ligase (CTP) (EC 6.3.2.5). Genes: coaBC (SAMN05421852_11446, A0A1I3SUV8)
  N-[(R)-4-phosphopantothenoyl]-L-cysteine + H(+) = (R)-4'-phosphopantetheine + CO2 [RHEA:16793]
  (R)-4'-phosphopantothenate + L-cysteine + CTP = N-[(R)-4-phosphopantothenoyl]-L-cysteine + CMP + diphosphate + H(+) [RHEA:19397]
Step 4 of 5: pantetheine-phosphate adenylyltransferase (EC 2.7.7.3). Genes: coaD (SAMN05421852_11417, A0A1I3SVA5)
  (R)-4'-phosphopantetheine + ATP + H(+) = 3'-dephospho-CoA + diphosphate [RHEA:19801]
Step 5 of 5: dephospho-CoA kinase (EC 2.7.1.24). Genes: coaE (SAMN05421852_102103, A0A1I3LAR3)
  3'-dephospho-CoA + ATP = ADP + CoA + H(+) [RHEA:18245]

Pathway: coenzyme A biosynthesis (cofactor biosynthesis) in Thermoflavimicrobium dichotomicum.
